Organism: Vespula vulgaris. Proteins placed by automatic annotation (unreviewed entries).

Sub-pathway: pyruvate from L-alanine
Step 1 of 1: alanine transaminase (EC 2.6.1.2). Genes: HZH66_000313 (A0A834KSW2)
  L-alanine + 2-oxoglutarate = pyruvate + L-glutamate [RHEA:19453]

Pathway: L-alanine degradation via transaminase pathway (amino-acid degradation) in Vespula vulgaris.
